EMBL GEMs Alcanivorax borkumensis SK2: Aromatic Compound degradation
Organism: Alcanivorax borkumensis SK2
5 reactions and 2 genes.
The model file names no subsystems; reactions are grouped by the subsystem or pathway that their identifiers have in BiGG, VMH, KEGG or MetaCyc, so a group may be only a fragment of its pathway.

1. Benzoylsuccinyl-CoA thiolase (BSCT)
   CoA + 4 H+ + O-Succinylbenzoyl-CoA <=> Succinyl-CoA + Benzoyl-CoA  (cytosol)

2. Succinyl:benzoate CoA transferase (SUCBZT1)
   4 H+ + Succinyl-CoA + Benzoate <=> Succinate + Benzoyl-CoA  (cytosol)
   Genes: WP_011589072.1

3. Succinyl:4-hydroxybenzoate CoA transferase (SUCBZT2)
   4-Hydroxybenzoate + Succinyl-CoA <=> Succinate + 4 hydroxybenoyl CoA  (cytosol)
   Genes: WP_011589072.1

4. Benzaldehyde dehydrogenase (BZDH), EC 1.2.1.29
   H2O + NAD+ + Benzaldehyde => 2 H+ + NADH + Benzoate  (cytosol)
   Genes: WP_011587988.1

5. VNDH 2 (VNDH_2), EC 1.2.1.64
   H2O + NAD+ + 4-Hydroxybenzaldehyde => 4-Hydroxybenzoate + 2 H+ + NADH  (cytosol)
   Genes: WP_011587988.1

Genes: WP_011587988.1, WP_011589072.1